7,8-dihydroneopterin triphosphate biosynthesis in Naegleria fowleri

Class: Cofactor biosynthesis. Proteins placed by automatic annotation (unreviewed entries).

Sub-pathway: 7,8-dihydroneopterin triphosphate from GTP
Step 1 of 1: GTP cyclohydrolase I (EC 3.5.4.16). Genes: FDP41_001668 (A0A6A5C1B2)
  GTP + H2O = 7,8-dihydroneopterin 3'-triphosphate + formate + H(+) [RHEA:17473]
